Amino Acid Metabolism in Afifella pfennigii DSM 17143
Subsystem of EMBL GEMs Afifella pfennigii DSM 17143, a genome-scale metabolic model of Afifella pfennigii DSM 17143. It holds 4 reactions and 5 genes.
The model file names no subsystems; reactions are grouped by the subsystem or pathway that their identifiers have in BiGG, VMH, KEGG or MetaCyc, so a group may be only a fragment of its pathway.

1. L-alanine dehydrogenase, EC 1.4.1.1
   L-Alanine + H2O + NAD+ => H+ + NADH + Ammonium + Pyruvate  (cytosol)
   Genes: WP_026379793.1

2. Ornithine transacetylase, EC 2.3.1.35
   N2-Acetyl-L-ornithine + L-Glutamate <=> N-Acetyl-L-glutamate + Ornithine  (cytosol)
   Genes: WP_026381438.1 or WP_034492416.1

3. Phenylacetate-CoA ligase (hydroxyphenylacetate), EC 6.2.1.-
   ATP + CoA + 4-Hydroxyphenylacetate => AMP + Diphosphate + 4 Hydroxyphenylacetyl CoA C29H42N7O18P3S  (cytosol)
   Genes: WP_026381461.1 or WP_034491097.1

4. Phenylacetate-CoA ligase (indoleacetate)
   ATP + CoA + Indole 3 acetate => AMP + Diphosphate + S-2-(indol-3-yl)acetyl-CoA  (cytosol)
   Genes: WP_026381461.1 or WP_034491097.1

Genes: WP_026379793.1, WP_026381438.1, WP_034492416.1, WP_026381461.1, WP_034491097.1